Gut microbiome atlas model msp_1105: Transport
Organism: unclassified Oscillospiraceae (metagenomic species pangenome msp_1105)
145 reactions.
The model file names no subsystems; reactions are grouped by the subsystem or pathway that their identifiers have in BiGG, VMH, KEGG or MetaCyc, so a group may be only a fragment of its pathway.

1. t_Cl
   Cl- [boundary] <=> Cl- [cytosol]

2. t_Sulfate
   Sulfate [boundary] <=> Sulfate [cytosol]

3. t_Cu2+
   Cu2+ [boundary] <=> Cu2+ [cytosol]

4. t_Mg
   Mg [boundary] <=> Mg [cytosol]

5. t_Ca2+
   Ca2+ [boundary] <=> Ca2+ [cytosol]

6. t_NH3
   NH3 [boundary] <=> NH3 [cytosol]

7. t_H2O
   H2O [boundary] <=> H2O [cytosol]

8. t_Biomass
   Biomass [boundary] <=> Biomass [cytosol]

9. t_Butyrate
   Butyrate [boundary] <=> Butyrate [cytosol]

10. t_Ethanol
   Ethanol [boundary] <=> Ethanol [cytosol]

11. t_Formate
   Formate [boundary] <=> Formate [cytosol]

12. t_H2
   H2 [boundary] <=> H2 [cytosol]

13. t_L-Lactate
   L-Lactate [boundary] <=> L-Lactate [cytosol]

14. t_Phosphate
   Phosphate [boundary] <=> Phosphate [cytosol]

15. t_Propionate
   Propionate [boundary] <=> Propionate [cytosol]

16. t_O2
   O2 [boundary] <=> O2 [cytosol]

17. t_D-Glucose
   D-Glucose [boundary] <=> D-Glucose [cytosol]

18. t_CO2
   CO2 [boundary] <=> CO2 [cytosol]

19. t_Acetate
   Acetate [boundary] <=> Acetate [cytosol]

20. t_Succinate
   Succinate [boundary] <=> Succinate [cytosol]

21. t_H2S
   H2S [boundary] <=> H2S [cytosol]

22. t_Fe2
   Fe2+ [boundary] <=> Fe2+ [cytosol]

23. t_fe3
   fe3 [boundary] <=> fe3 [cytosol]

24. t_Acetaldehyde
   Acetaldehyde [boundary] <=> Acetaldehyde [cytosol]

25. t_Adenosine
   Adenosine [boundary] <=> Adenosine [cytosol]

26. t_AMP
   AMP [boundary] <=> AMP [cytosol]

27. t_Amylotriose
   Amylotriose [boundary] <=> Amylotriose [cytosol]

28. t_BIOT
   BIOT [boundary] <=> BIOT [cytosol]

29. t_Choline
   Choline [boundary] <=> Choline [cytosol]

30. t_Cytidine
   Cytidine [boundary] <=> Cytidine [cytosol]

31. t_Cytosine
   Cytosine [boundary] <=> Cytosine [cytosol]

32. t_DAlanine
   D-Alanine [boundary] <=> D-Alanine [cytosol]

33. t_Deoxyadenosine
   Deoxyadenosine [boundary] <=> Deoxyadenosine [cytosol]

34. t_Deoxycytidine
   Deoxycytidine [boundary] <=> Deoxycytidine [cytosol]

35. t_Deoxyguanosine
   Deoxyguanosine [boundary] <=> Deoxyguanosine [cytosol]

36. t_Deoxyinosine
   Deoxyinosine [boundary] <=> Deoxyinosine [cytosol]

37. t_Deoxyuridine
   Deoxyuridine [boundary] <=> Deoxyuridine [cytosol]

38. t_DRibose
   D-Ribose [boundary] <=> D-Ribose [cytosol]

39. t_DSerine
   D-Serine [boundary] <=> D-Serine [cytosol]

40. t_Glycerol
   Glycerol [boundary] <=> Glycerol [cytosol]

41. t_GSH
   GSH [boundary] <=> GSH [cytosol]

42. t_Guanine
   Guanine [boundary] <=> Guanine [cytosol]

43. t_H2S2O3
   H2S2O3 [boundary] <=> H2S2O3 [cytosol]

44. t_Heme
   Heme [boundary] <=> Heme [cytosol]

45. t_Homocysteine
   Homocysteine [boundary] <=> Homocysteine [cytosol]

46. t_HYXN
   HYXN [boundary] <=> HYXN [cytosol]

47. t_Inosine
   Inosine [boundary] <=> Inosine [cytosol]

48. t_LACT
   LACT [boundary] <=> LACT [cytosol]

49. t_LAlanine
   L-Alanine [boundary] <=> L-Alanine [cytosol]

50. t_LArginine
   L-Arginine [boundary] <=> L-Arginine [cytosol]

51. t_LAsparagine
   L-Asparagine [boundary] <=> L-Asparagine [cytosol]

52. t_LAspartate
   L-Aspartate [boundary] <=> L-Aspartate [cytosol]

53. t_LCysteine
   L-Cysteine [boundary] <=> L-Cysteine [cytosol]

54. t_LGlutamate
   L-Glutamate [boundary] <=> L-Glutamate [cytosol]

55. t_LGlutamine
   L-Glutamine [boundary] <=> L-Glutamine [cytosol]

56. t_LHistidine
   L-Histidine [boundary] <=> L-Histidine [cytosol]

57. t_LInositol
   L-Inositol [boundary] <=> L-Inositol [cytosol]

58. t_LIsoleucine
   L-Isoleucine [boundary] <=> L-Isoleucine [cytosol]

59. t_LLeucine
   L-Leucine [boundary] <=> L-Leucine [cytosol]

60. t_LLysine
   L-Lysine [boundary] <=> L-Lysine [cytosol]

61. t_LMethionine
   L-Methionine [boundary] <=> L-Methionine [cytosol]

62. t_LPhenylalanine
   L-Phenylalanine [boundary] <=> L-Phenylalanine [cytosol]

63. t_LThreonine
   L-Threonine [boundary] <=> L-Threonine [cytosol]

64. t_LTryptophan
   L-Tryptophan [boundary] <=> L-Tryptophan [cytosol]

65. t_LTyrosine
   L-Tyrosine [boundary] <=> L-Tyrosine [cytosol]

66. t_LValine
   L-Valine [boundary] <=> L-Valine [cytosol]

67. t_Maltose
   Maltose [boundary] <=> Maltose [cytosol]

68. t_Niacin
   Niacin [boundary] <=> Niacin [cytosol]

69. t_Ornithine
   Ornithine [boundary] <=> Ornithine [cytosol]

70. t_PPi
   PPi [boundary] <=> PPi [cytosol]

71. t_Pyridoxol
   Pyridoxol [boundary] <=> Pyridoxol [cytosol]

72. t_XAN
   XAN [boundary] <=> XAN [cytosol]

73. t_5Deoxyadenosine
   5'-Deoxyadenosine [boundary] <=> 5'-Deoxyadenosine [cytosol]

74. t_Acetoacetate
   Acetoacetate [boundary] <=> Acetoacetate [cytosol]

75. t_BET
   BET [boundary] <=> BET [cytosol]

76. t_Citrate
   Citrate [boundary] <=> Citrate [cytosol]

77. t_CysGly
   Cys-Gly [boundary] <=> Cys-Gly [cytosol]

78. t_Glycine
   Glycine [boundary] <=> Glycine [cytosol]

79. t_Glycolaldehyde
   Glycolaldehyde [boundary] <=> Glycolaldehyde [cytosol]

80. t_LProline
   L-Proline [boundary] <=> L-Proline [cytosol]

81. t_Maltohexaose
   Maltohexaose [boundary] <=> Maltohexaose [cytosol]

82. t_Methanol
   Methanol [boundary] <=> Methanol [cytosol]

83. t_NAcetylDglucosamine
   N-Acetyl-D-glucosamine [boundary] <=> N-Acetyl-D-glucosamine [cytosol]

84. t_PM
   PM [boundary] <=> PM [cytosol]

85. t_Putrescine
   Putrescine [boundary] <=> Putrescine [cytosol]

86. t_Pyridoxal
   Pyridoxal [boundary] <=> Pyridoxal [cytosol]

87. t_Riboflavin
   Riboflavin [boundary] <=> Riboflavin [cytosol]

88. t_Sorbitol
   Sorbitol [boundary] <=> Sorbitol [cytosol]

89. t_Spermidine
   Spermidine [boundary] <=> Spermidine [cytosol]

90. t_Sucrose
   Sucrose [boundary] <=> Sucrose [cytosol]

91. t_Taurine
   Taurine [boundary] <=> Taurine [cytosol]

92. t_Thiamin
   Thiamin [boundary] <=> Thiamin [cytosol]

93. t_Uracil
   Uracil [boundary] <=> Uracil [cytosol]

94. t_Uridine
   Uridine [boundary] <=> Uridine [cytosol]

95. t_Mn2+
   Mn2+ [boundary] <=> Mn2+ [cytosol]

96. t_Formaldehyde
   Formaldehyde [boundary] <=> Formaldehyde [cytosol]

97. t_Fumarate
   Fumarate [boundary] <=> Fumarate [cytosol]

98. t_Adenine
   Adenine [boundary] <=> Adenine [cytosol]

99. t_Nicotinamide
   Nicotinamide [boundary] <=> Nicotinamide [cytosol]

100. t_4-Hydroxybenzoate
   4-Hydroxybenzoate [boundary] <=> 4-Hydroxybenzoate [cytosol]

101. t_Co2+
   Co2+ [boundary] <=> Co2+ [cytosol]

102. t_D-Glutamate
   D-Glutamate [boundary] <=> D-Glutamate [cytosol]

103. t_Nitrate
   Nitrate [boundary] <=> Nitrate [cytosol]

104. t_Chorismate
   Chorismate [boundary] <=> Chorismate [cytosol]

105. t_Folate
   Folate [boundary] <=> Folate [cytosol]

106. t_N-Acetyl-D-mannosamine
   N-Acetyl-D-mannosamine [boundary] <=> N-Acetyl-D-mannosamine [cytosol]

107. t_Siroheme
   Siroheme [boundary] <=> Siroheme [cytosol]

108. t_Menaquinone 7
   Menaquinone 7 [boundary] <=> Menaquinone 7 [cytosol]

109. NADH dehydrogenase (menaquinone-7 & 4 protons) (rxn13727), EC 1.6.5.3
   NADH [cytosol] + 5 H+ [cytosol] + Menaquinone 7 [cytosol] => NAD [cytosol] + mql7 [cytosol] + 4 H+ [extracellularC]

110. NADH dehydrogenase (Menaquinone 7 & 2 protons) (rxn12665)
   NADH [cytosol] + 3 H+ [cytosol] + Menaquinone 7 [cytosol] => NAD [cytosol] + mql7 [cytosol] + 2 H+ [extracellularC]

111. t_2-Demethylmenaquinone 8
   2-Demethylmenaquinone 8 [boundary] <=> 2-Demethylmenaquinone 8 [cytosol]

112. NADH dehydrogenase (demethylmenaquinone-8 & 3 protons) (periplasm) (rxn08974), EC 1.6.5.3
   NADH [cytosol] + 2-Demethylmenaquinone 8 [cytosol] + H+ [extracellularC] => NAD [cytosol] + 2-Demethylmenaquinol 8 [cytosol]

113. NADH dehydrogenase (demethylmenaquinone-8 & 2.8 protons) (rxn10124), EC 1.6.5.3
   NADH [cytosol] + 3.8 H+ [cytosol] + 2-Demethylmenaquinone 8 [cytosol] => NAD [cytosol] + 2-Demethylmenaquinol 8 [cytosol] + 2.8 H+ [extracellularC]

114. t_Menaquinone 8
   Menaquinone 8 [boundary] <=> Menaquinone 8 [cytosol]

115. NADH dehydrogenase (menaquinone-8 & 3 protons) (periplasm) (rxn08973), EC 1.6.5.3
   NADH [cytosol] + 4 H+ [cytosol] + Menaquinone 8 [cytosol] => NAD [cytosol] + Menaquinol 8 [cytosol] + 3 H+ [extracellularC]

116. NADH dehydrogenase (menaquinone-8 & 2 protons) (rxn10123), EC 1.6.5.3
   NADH [cytosol] + 3 H+ [cytosol] + Menaquinone 8 [cytosol] => NAD [cytosol] + Menaquinol 8 [cytosol] + 2 H+ [extracellularC]

117. t_Ubiquinone-8
   Ubiquinone-8 [boundary] <=> Ubiquinone-8 [cytosol]

118. t_2-Oxobutyrate
   2-Oxobutyrate [boundary] <=> 2-Oxobutyrate [cytosol]

119. t_Neu5Ac
   Neu5Ac [boundary] <=> Neu5Ac [cytosol]

120. t_Glycerol-3-phosphate
   Glycerol-3-phosphate [boundary] <=> Glycerol-3-phosphate [cytosol]

121. t_H+
   H+ [boundary] <=> H+ [cytosol]

122. t_indol
   indol [boundary] <=> indol [cytosol]

123. t_Nicotinamide ribonucleotide
   Nicotinamide ribonucleotide [boundary] <=> Nicotinamide ribonucleotide [cytosol]

124. t_PAN
   PAN [boundary] <=> PAN [cytosol]

125. t_Pyridoxal phosphate
   Pyridoxal phosphate [boundary] <=> Pyridoxal phosphate [cytosol]

126. t_Zn2+
   Zn2+ [boundary] <=> Zn2+ [cytosol]

127. t_1,2-Diacyl-sn-glycerol dioctadecanoyl
   1,2-Diacyl-sn-glycerol dioctadecanoyl [boundary] <=> 1,2-Diacyl-sn-glycerol dioctadecanoyl [cytosol]

128. t_meso-2,6-Diaminopimelate
   meso-2,6-Diaminopimelate [boundary] <=> meso-2,6-Diaminopimelate [cytosol]

129. t_L-Serine
   L-Serine [boundary] <=> L-Serine [cytosol]

130. t_D-Fructose
   D-Fructose [boundary] <=> D-Fructose [cytosol]

131. t_D-Mannose
   D-Mannose [boundary] <=> D-Mannose [cytosol]

132. t_beta D-Galactose
   beta D-Galactose [boundary] <=> beta D-Galactose [cytosol]

133. t_Starch
   Starch [boundary] <=> Starch [cytosol]

134. t_octanoate
   octanoate [boundary] <=> octanoate [cytosol]

135. t_Amylose
   Amylose [boundary] <=> Amylose [cytosol]

136. t_Isovaleric_acid
   Isovaleric acid [boundary] <=> Isovaleric acid [cytosol]

137. t_H2O2
   H2O2 [boundary] <=> H2O2 [cytosol]

138. t_Nitric_oxide
   NO [boundary] <=> NO [cytosol]

139. NADH dehydrogenase (ubiquinone-8 & 3 protons) (periplasm) (rxn08972), EC 1.6.5.3
   NADH [cytosol] + 4 H+ [cytosol] + Ubiquinone-8 [cytosol] => NAD [cytosol] + Ubiquinol-8 [cytosol] + 3 H+ [extracellularC]

140. NADH:ubiquinone oxidoreductase (rxn06111), EC 1.6.5.3, 1.6.99.3
   QH2 [cytosol] => Q [cytosol] + 2 H+ [extracellularC]

141. NADH dehydrogenase (ubiquinone-8 & 4 protons) (rxn13726), EC 1.6.5.3
   NADH [cytosol] + 5 H+ [cytosol] + Ubiquinone-8 [cytosol] => NAD [cytosol] + Ubiquinol-8 [cytosol] + 4 H+ [extracellularC]

142. NADH dehydrogenase (methylmenaquinone-7 & 4 protons) (rxn13729), EC 1.6.5.3
   NADH [cytosol] + 5 H+ [cytosol] + methylmenaquinone 7 [cytosol] => NAD [cytosol] + methymenaquinol 7 [cytosol] + 4 H+ [extracellularC]

143. NADH dehydrogenase (ubiquinone-8 & 3.5 protons) (rxn10122), EC 1.6.5.3
   NADH [cytosol] + 4.5 H+ [cytosol] + Ubiquinone-8 [cytosol] => NAD [cytosol] + Ubiquinol-8 [cytosol] + 3.5 H+ [extracellularC]

144. t_Sulfite
   Sulfite [boundary] <=> Sulfite [cytosol]

145. t_Nitrogen
   N2 [boundary] <=> N2 [cytosol]